Glycerophospholipid metabolism - Paucibacter sp. KCTC 42545
KEGG pathway pkt00564
Organism: Paucibacter sp. KCTC 42545 (Prokaryotes > Bacteria > Betaproteobacteria > Roseateles)
Derived from the reference map by orthology, which does not show that the pathway is active here.
Only part of this genome's gene assignments is listed here.
Class: Metabolism > Lipid metabolism

## Phosphatidylethanolamine (PE) biosynthesis, PA => PS => PE (module M00093, complete in this genome)
Step 1: Phosphatidate => CDP-diacylglycerol. CTP + Phosphatidate <=> Diphosphate + CDP-diacylglycerol (R01799, EC 2.7.7.41). Catalysed by phosphatidate cytidylyltransferase: AT984_12465, AT984_14110.
Step 2: CDP-diacylglycerol => Phosphatidylserine. CDP-diacylglycerol + L-Serine <=> CMP + Phosphatidylserine (R01800, EC 2.7.8.8). Catalysed by CDP-diacylglycerol---serine O-phosphatidyltransferase: AT984_04140, AT984_20680.
Step 3: Phosphatidylserine => Phosphatidylethanolamine. Phosphatidylserine <=> Phosphatidylethanolamine + CO2 (R02055, EC 4.1.1.65). Catalysed by phosphatidylserine decarboxylase: AT984_01400, AT984_17920.

## Further reactions
- Phosphatidylcholine => Choline phosphate + 1,2-Diacyl-sn-glycerol. Phosphatidylcholine + H2O <=> 1,2-Diacyl-sn-glycerol + Choline phosphate (R01312, EC 3.1.4.3). Catalysed by phospholipase C: AT984_14445.
- sn-Glycero-3-phosphocholine => sn-Glycerol 3-phosphate + Choline. sn-Glycero-3-phosphocholine + H2O <=> Choline + sn-Glycerol 3-phosphate (R01030, EC 3.1.4.46). Catalysed by glycerophosphoryl diester phosphodiesterase: ugpQ (AT984_02570), AT984_21495.
- sn-Glycerol 3-phosphate <=> Glycerone phosphate. sn-Glycerol 3-phosphate + NAD+ <=> Glycerone phosphate + NADH + H+ (R00842, EC 1.1.1.94). Catalysed by glycerol-3-phosphate dehydrogenase (NAD(P)+): AT984_01905.
- 1-Acyl-sn-glycerol 3-phosphate => Phosphatidate. Phosphatidate + CoA <=> 1-Acyl-sn-glycerol 3-phosphate + Acyl-CoA (R02241, EC 2.3.1.51). Catalysed by 1-acyl-sn-glycerol-3-phosphate acyltransferase: AT984_01860, AT984_15830.
- sn-Glycerol 3-phosphate <=> Glycerone phosphate. sn-Glycerol 3-phosphate + NADP+ <=> Glycerone phosphate + NADPH + H+ (R00844, EC 1.1.1.94). Catalysed by glycerol-3-phosphate dehydrogenase (NAD(P)+): AT984_01905.
- sn-Glycerol 3-phosphate <=> Glycerone phosphate. sn-Glycerol 3-phosphate + FAD <=> Glycerone phosphate + FADH2 (R00848, EC 1.1.5.3). Catalysed by glycerol-3-phosphate dehydrogenase: AT984_03930, AT984_20555.
- sn-Glycerol 3-phosphate => 1-Acyl-sn-glycerol 3-phosphate. Acyl phosphate + sn-Glycerol 3-phosphate <=> 1-Acyl-sn-glycerol 3-phosphate + Orthophosphate (R12241, EC 2.3.1.275). Catalysed by acyl phosphate:glycerol-3-phosphate acyltransferase: AT984_03710.
- Phosphatidylethanolamine => Ethanolamine phosphate + 1,2-Diacyl-sn-glycerol. Phosphatidylethanolamine + H2O <=> 1,2-Diacyl-sn-glycerol + Ethanolamine phosphate (R02052, EC 3.1.4.3). Catalysed by phospholipase C: AT984_14445.
- sn-Glycero-3-phosphoethanolamine => Ethanolamine + sn-Glycerol 3-phosphate. sn-Glycero-3-phosphoethanolamine + H2O <=> Ethanolamine + sn-Glycerol 3-phosphate (R01470, EC 3.1.4.46). Catalysed by glycerophosphoryl diester phosphodiesterase: ugpQ, AT984_21495.
- CDP-diacylglycerol => Phosphatidylglycerophosphate. CDP-diacylglycerol + sn-Glycerol 3-phosphate <=> CMP + Phosphatidylglycerophosphate (R01801, EC 2.7.8.5). Catalysed by CDP-diacylglycerol---glycerol-3-phosphate 3-phosphatidyltransferase: AT984_06600.
- Phosphatidylglycerophosphate => Phosphatidylglycerol. Phosphatidylglycerophosphate + H2O <=> Phosphatidylglycerol + Orthophosphate (R02029, EC 3.1.3.27). Catalysed by phosphatidylglycerophosphatase A: AT984_16680.
- Phosphatidylglycerol => 1,2-Diacyl-sn-glycerol + 1,2-Diacyl-sn-glycerol. Phosphatidylglycerol + H2O <=> 1,2-Diacyl-sn-glycerol + sn-Glycerol 3-phosphate (R02027, EC 3.1.4.3). Catalysed by phospholipase C: AT984_14445.

## Modules complete in this genome
- Phosphatidylethanolamine (PE) biosynthesis, PA => PS => PE (M00093)
